L-phenylalanine biosynthesis in Prauserella muralis

Class: Amino-acid biosynthesis. Proteins placed by automatic annotation (unreviewed entries).

Sub-pathway: phenylpyruvate from prephenate
Step 1 of 1: prephenate dehydratase (EC 4.2.1.51). Genes: BAY60_05640 (A0A2V4B963)
  prephenate + H(+) = 3-phenylpyruvate + CO2 + H2O [RHEA:21648]
